Organism: Psilocybe cyanescens. Proteins placed by automatic annotation (unreviewed entries).

Sub-pathway: 2-hydroxy-3-oxobutyl phosphate from D-ribulose 5-phosphate
Step 1 of 1: 3,4-dihydroxy-2-butanone-4-phosphate synthase (EC 4.1.99.12). Genes: CVT25_010134 (A0A409XIZ3)
  D-ribulose 5-phosphate = (2S)-2-hydroxy-3-oxobutyl phosphate + formate + H(+) [RHEA:18457]

Sub-pathway: riboflavin from 2-hydroxy-3-oxobutyl phosphate and 5-amino-6-(D-ribitylamino)uracil
Step 1 of 2: 6,7-dimethyl-8-ribityllumazine synthase (EC 2.5.1.78). Genes: CVT25_014068 (A0A409VPE3)
  (2S)-2-hydroxy-3-oxobutyl phosphate + 5-amino-6-(D-ribitylamino)uracil = 6,7-dimethyl-8-(1-D-ribityl)lumazine + phosphate + 2 H2O + H(+) [RHEA:26152]

Pathway: riboflavin biosynthesis (cofactor biosynthesis) in Psilocybe cyanescens.
